Sphingolipid metabolism in Blumeria hordei DH14

Class: Lipid metabolism. Proteins placed by automatic annotation (unreviewed entries).

Member: sphingolipid 4-desaturase (EC 1.14.19.17). Genes: BGHDH14_bgh03264 (N1J4T1)
  an N-acylsphinganine + 2 Fe(II)-[cytochrome b5] + O2 + 2 H(+) = an N-acylsphing-4-enine + 2 Fe(III)-[cytochrome b5] + 2 H2O [RHEA:46544]
Other members. Genes: BGHDH14_bghG004252000001001 (N1JJK4), BGHDH14_bgh01011 (N1JJZ9)
